Bacterial cellulose biosynthesis in Aquamicrobium aerolatum DSM 21857

Class: Glycan metabolism. Proteins placed by automatic annotation (unreviewed entries).

Member: cellulose synthase (UDP-forming) (EC 2.4.1.12). Genes: SAMN03080618_00431 (A0A1I3I7C4)
  [(1->4)-beta-D-glucosyl](n) + UDP-alpha-D-glucose = [(1->4)-beta-D-glucosyl](n+1) + UDP + H(+) [RHEA:19929]
Other members. Genes: SAMN03080618_00430 (A0A1I3I6X4)
